Pathway: RNA degradation - Dietzia sp. JS16-p6b
KEGG pathway diz03018
Organism: Dietzia sp. JS16-p6b (Prokaryotes > Bacteria > Actinomycetota > Dietzia)
The steps and any description are KEGG's general ones. This genome's genes are matched to them by orthology.
Class: Genetic Information Processing > Folding, sorting and degradation

## Genes
  CT688_05560: ribonuclease E/G [K08300; EC 3.1.26.12]
  CT688_10850: phosphopyruvate hydratase [K01689; EC 4.2.1.11]
  CT688_08915: polyribonucleotide nucleotidyltransferase [K00962; EC 2.7.7.8]
  CT688_09740: ATP-dependent RNA helicase [K05592; EC 5.6.2.7]
  CT688_05645: recombinase RecQ [K03654; EC 5.6.2.4]
  CT688_09670: transcription termination factor Rho [K03628]
  CT688_08880: ribonuclease J [K12574; EC 3.1.-.-]
  CT688_14475: molecular chaperone DnaK [K04043]
  groL (CT688_04135): chaperonin GroEL [K04077; EC 5.6.1.7]
  groL (CT688_13925): chaperonin GroEL [K04077; EC 5.6.1.7]
  CT688_09315: RNA degradosome polyphosphate kinase [K00937; EC 2.7.4.1]
  ppk2 (CT688_11145): polyphosphate kinase 2 [K22468; EC 2.7.4.34]
  ppk2 (CT688_14020): polyphosphate kinase 2 [K22468; EC 2.7.4.34]
  CT688_17120: CCA tRNA nucleotidyltransferase [K00970; EC 2.7.7.19]
